# Valine, leucine and isoleucine biosynthesis - Paenibacillus peoriae
KEGG pathway ppeo00290
Organism: Paenibacillus peoriae (Prokaryotes > Bacteria > Bacilli > Paenibacillus)
Genes are placed on KEGG's reference pathway by orthology. The organism may not use every step.
Class: Metabolism > Amino acid metabolism

Valine/isoleucine biosynthesis, pyruvate => valine / 2-oxobutanoate => isoleucine (module M00019, complete in this genome)
1) Pyruvate => (S)-2-Acetolactate. (S)-2-Acetolactate + CO2 <=> 2 Pyruvate (R00226, EC 2.2.1.6). Catalysed by acetolactate synthase I/II/III large subunit: ABE82_00405, ABE82_07215, ABE82_10905; acetolactate synthase I/III small subunit: ABE82_07220.
2) (S)-2-Acetolactate <=> 3-Hydroxy-3-methyl-2-oxobutanoic acid (R05071, EC 1.1.1.86). Catalysed by ketol-acid reductoisomerase: ABE82_07225.
3) 3-Hydroxy-3-methyl-2-oxobutanoic acid <=> (R)-2,3-Dihydroxy-3-methylbutanoate. (R)-2,3-Dihydroxy-3-methylbutanoate + NADP+ <=> 3-Hydroxy-3-methyl-2-oxobutanoic acid + NADPH + H+ (R04440, EC 1.1.1.86). Catalysed by ketol-acid reductoisomerase: ABE82_07225.
- Alternative to steps 2-3: (S)-2-Acetolactate => (R)-2,3-Dihydroxy-3-methylbutanoate. (R)-2,3-Dihydroxy-3-methylbutanoate + NADP+ <=> (S)-2-Acetolactate + NADPH + H+ (R04439, EC 1.1.1.86). Catalysed by ketol-acid reductoisomerase: ABE82_07225.
4) (R)-2,3-Dihydroxy-3-methylbutanoate => 3-Methyl-2-oxobutanoic acid. (R)-2,3-Dihydroxy-3-methylbutanoate <=> 3-Methyl-2-oxobutanoic acid + H2O (R04441, EC 4.2.1.9). Catalysed by dihydroxy-acid dehydratase: ABE82_18930.
5) 3-Methyl-2-oxobutanoic acid => L-Valine. L-Valine + 2-Oxoglutarate <=> 3-Methyl-2-oxobutanoic acid + L-Glutamate (R01214, EC 2.6.1.42). Catalysed by branched-chain amino acid aminotransferase: ABE82_19265.
6) New starting compound: 2-Oxobutanoate => (S)-2-Aceto-2-hydroxybutanoate. Pyruvate + 2-Oxobutanoate <=> (S)-2-Aceto-2-hydroxybutanoate + CO2 (R08648, EC 2.2.1.6). Catalysed by acetolactate synthase I/II/III large subunit: ABE82_00405, ABE82_07215, ABE82_10905; acetolactate synthase I/III small subunit: ABE82_07220.
7) (S)-2-Aceto-2-hydroxybutanoate <=> (R)-3-Hydroxy-3-methyl-2-oxopentanoate (R05069, EC 1.1.1.86). Catalysed by ketol-acid reductoisomerase: ABE82_07225.
8) (R)-3-Hydroxy-3-methyl-2-oxopentanoate <=> (R)-2,3-Dihydroxy-3-methylpentanoate. (R)-2,3-Dihydroxy-3-methylpentanoate + NADP+ <=> (R)-3-Hydroxy-3-methyl-2-oxopentanoate + NADPH + H+ (R05068, EC 1.1.1.86). Catalysed by ketol-acid reductoisomerase: ABE82_07225.
9) (R)-2,3-Dihydroxy-3-methylpentanoate => (S)-3-Methyl-2-oxopentanoic acid. (R)-2,3-Dihydroxy-3-methylpentanoate <=> (S)-3-Methyl-2-oxopentanoic acid + H2O (R05070, EC 4.2.1.9). Catalysed by dihydroxy-acid dehydratase: ABE82_18930.
10) (S)-3-Methyl-2-oxopentanoic acid => L-Isoleucine. L-Isoleucine + 2-Oxoglutarate <=> (S)-3-Methyl-2-oxopentanoic acid + L-Glutamate (R02199, EC 2.6.1.42). Catalysed by branched-chain amino acid aminotransferase: ABE82_19265.

Leucine biosynthesis, 2-oxoisovalerate => 2-oxoisocaproate (module M00432, complete in this genome)
1) 3-Methyl-2-oxobutanoic acid + Acetyl-CoA => alpha-Isopropylmalate. alpha-Isopropylmalate + CoA <=> Acetyl-CoA + 3-Methyl-2-oxobutanoic acid + H2O (R01213, EC 2.3.3.13). Catalysed by 2-isopropylmalate synthase: ABE82_07230, ABE82_13490, ABE82_09135.
2) alpha-Isopropylmalate <=> (2R,3S)-3-Isopropylmalate. alpha-Isopropylmalate <=> 2-Isopropylmaleate + H2O (R03968, EC 4.2.1.33). Catalysed by 3-isopropylmalate/(R)-2-methylmalate dehydratase large subunit: ABE82_14600; 3-isopropylmalate/(R)-2-methylmalate dehydratase small subunit: ABE82_14595. Then: (2R,3S)-3-Isopropylmalate <=> 2-Isopropylmaleate + H2O (R04001, EC 4.2.1.33). Catalysed by 3-isopropylmalate/(R)-2-methylmalate dehydratase large subunit: ABE82_14600; 3-isopropylmalate/(R)-2-methylmalate dehydratase small subunit: ABE82_14595.
3) (2R,3S)-3-Isopropylmalate => 4-Methyl-2-oxopentanoate. (2R,3S)-3-Isopropylmalate + NAD+ <=> (2S)-2-Isopropyl-3-oxosuccinate + NADH + H+ (R04426, EC 1.1.1.85). Catalysed by 3-isopropylmalate dehydrogenase: ABE82_07235. Then: 4-Methyl-2-oxopentanoate + CO2 <=> (2S)-2-Isopropyl-3-oxosuccinate (R01652). Non-enzymatic.

Isoleucine biosynthesis, pyruvate => 2-oxobutanoate (module M00535, partly present)
1) Pyruvate => (R)-2-Methylmalate. Reaction R07399. No gene is listed for this step.
2) (R)-2-Methylmalate => 2-Methylmaleate. (R)-2-Methylmalate <=> 2-Methylmaleate + H2O (R03896, EC 4.2.1.35). Catalysed by 3-isopropylmalate/(R)-2-methylmalate dehydratase large subunit: ABE82_14600; 3-isopropylmalate/(R)-2-methylmalate dehydratase small subunit: ABE82_14595.
3) 2-Methylmaleate => D-erythro-3-Methylmalate. 2-Methylmaleate + H2O <=> D-erythro-3-Methylmalate (R03898, EC 4.2.1.35). Catalysed by 3-isopropylmalate/(R)-2-methylmalate dehydratase large subunit: ABE82_14600; 3-isopropylmalate/(R)-2-methylmalate dehydratase small subunit: ABE82_14595.
4) D-erythro-3-Methylmalate => 2-Oxobutanoate. 2-Oxobutanoate + CO2 + NADH + H+ <=> D-erythro-3-Methylmalate + NAD+ (R00994, EC 1.1.1.85). Catalysed by 3-isopropylmalate dehydrogenase: ABE82_07235.

Further reactions
- L-Threonine => 2-Oxobutanoate. L-Threonine <=> 2-Oxobutanoate + Ammonia (R00996, EC 4.3.1.19). Catalysed by threonine dehydratase: ABE82_04095.
- L-Leucine <=> 4-Methyl-2-oxopentanoate. L-Leucine + 2-Oxoglutarate <=> 4-Methyl-2-oxopentanoate + L-Glutamate (R01090, EC 2.6.1.42). Catalysed by branched-chain amino acid aminotransferase: ABE82_19265.

Modules complete in this genome
- Valine/isoleucine biosynthesis, pyruvate => valine / 2-oxobutanoate => isoleucine (M00019)
- Isoleucine biosynthesis, threonine => 2-oxobutanoate => isoleucine (M00570)
- Leucine biosynthesis, 2-oxoisovalerate => 2-oxoisocaproate (M00432)
